N-glycan degradation in Rasamsonia emersonii CBS 393.64

Class: Glycan metabolism. Proteins placed by automatic annotation (unreviewed entries).

Other members. Genes: T310_6834 (A0A0F4YLQ1), T310_5049 (A0A0F4YRN6), T310_5005 (A0A0F4YTL0), T310_2481 (A0A0F4YYZ0), T310_2103 (A0A0F4Z016)
